Arginine and proline metabolism in Desulfovibrio longus DSM 6739
Subsystem of EMBL GEMs Desulfovibrio longus DSM 6739, a genome-scale metabolic model of Desulfovibrio longus DSM 6739. It holds 27 reactions and 22 genes.
The model file names no subsystems; reactions are grouped by the subsystem or pathway that their identifiers have in BiGG, VMH, KEGG or MetaCyc, so a group may be only a fragment of its pathway.

- S-Adenosyl-L-methionine + H+ => S-Adenosylmethioninamine + CO2 in the cytosol. Adenosylmethionine decarboxylase (EC 4.1.1.50), no gene assigned.
- S-Adenosylmethioninamine + Putrescine => 5-Methylthioadenosine + H+ + Spermidine in the cytosol. Spermidine synthase (EC 2.5.1.16), no gene assigned.
- 5-Methylthioadenosine + Phosphate => Adenine + 5-Methylthio-5-deoxy-D-ribose 1-phosphate in the cytosol. 5  methylthioadenosine phosphorylase (EC 2.4.2.28), encoded by WP_022662937.1.
- 5-Methylthio-5-deoxy-D-ribose 1-phosphate <=> 5-Methylthio-5-deoxy-D-ribulose 1-phosphate in the cytosol. 5-methylthioribose-1-phosphate isomerase (EC 5.3.1.23), encoded by WP_022660964.1.
- 5-Methylthio-5-deoxy-D-ribulose 1-phosphate => H2O + 2,3-diketo-5-methylthio-1-phosphopentane in the cytosol. 5-Methylthio-5-deoxy-D-ribulose 1-phosphate dehydratase (EC 4.2.1.109), no gene assigned.
- H2O + O2 + 2,3-diketo-5-methylthio-1-phosphopentane => Formate + 2 H+ + Phosphate + 2-keto-4-methylthiobutyrate in the cytosol. 2,3-diketo-5-methylthio-1-phosphopentane degradation reaction, no gene assigned.
- L-Glutamate + 2-keto-4-methylthiobutyrate => 2-Oxoglutarate + L-Methionine in the cytosol. 2-keto-4-methylthiobutyrate transamination (EC 2.6.1.5, 2.6.1.57), no gene assigned.
- 4-Aminobutanoate + 2-Oxoglutarate => L-Glutamate + Succinic semialdehyde in the cytosol. 4-aminobutyrate transaminase (EC 2.6.1.19), encoded by WP_022661219.1 or WP_022661464.1.
- Acetyl-CoA + L-Glutamate => N-Acetyl-L-glutamate + CoA + H+ in the cytosol. N-acetylglutamate synthase (EC 2.3.1.1), encoded by WP_022660481.1 or WP_022663132.1.
- N-Acetyl-L-glutamate + ATP => N-Acetyl-L-glutamyl 5-phosphate + ADP in the cytosol. Acetylglutamate kinase (EC 2.7.2.8), encoded by WP_022660274.1.
- N-Acetyl-L-glutamate 5-semialdehyde + NADP+ + Phosphate <=> N-Acetyl-L-glutamyl 5-phosphate + H+ + NADPH in the cytosol. N-acetyl-g-glutamyl-phosphate reductase (EC 1.2.1.38), encoded by WP_022660683.1.
- N2-Acetyl-L-ornithine + 2-Oxoglutarate <=> N-Acetyl-L-glutamate 5-semialdehyde + L-Glutamate in the cytosol. Acetylornithine transaminase (EC 2.6.1.11), encoded by WP_022662914.1.
- ATP + L-Glutamate => ADP + L-Glutamate 5-phosphate in the cytosol. Glutamate 5-kinase (EC 2.7.2.11), encoded by WP_022660267.1.
- L-Glutamate 5-phosphate + H+ + NADPH => L-Glutamate 5-semialdehyde + NADP+ + Phosphate in the cytosol. Glutamate-5-semialdehyde dehydrogenase (EC 1.2.1.41), encoded by WP_022662532.1.
- L-Glutamate 5-semialdehyde => 1-Pyrroline-5-carboxylate + H+ + H2O in the cytosol. L-glutamate 5-semialdehyde dehydratase (spontaneous), spontaneous (no gene).
- 1-Pyrroline-5-carboxylate + 2 H2O + NAD+ => L-Glutamate + H+ + NADH in the cytosol. 1-pyrroline-5-carboxylate dehydrogenase (EC 1.5.1.12), encoded by WP_022660920.1.
- 1-Pyrroline-5-carboxylate + 2 H+ + NADPH => NADP+ + L-Proline in the cytosol. Pyrroline-5-carboxylate reductase (EC 1.5.1.2), encoded by WP_022662926.1.
- 1-Pyrroline-5-carboxylate + 2 H+ + NADH => NAD+ + L-Proline in the cytosol. Pyrroline-5-carboxylate reductase(nadh) (EC 1.5.99.8), encoded by WP_022662926.1.
- H+ + NADH + Succinic semialdehyde <=> Gamma-hydroxybutyrate + NAD+ in the cytosol. Gamma-hydroxybutyrate dehydrogenase (NADH) (EC 1.1.1.61), no gene assigned.
- 2-Oxoglutarate + Ornithine => L-Glutamate + L-Glutamate 5-semialdehyde in the cytosol. Ornithine transaminase (EC 2.6.1.13), encoded by WP_022661079.1.
- 2 ATP + L-Glutamine + H2O + Bicarbonate => 2 ADP + Carbamoyl phosphate + L-Glutamate + 2 H+ + Phosphate in the cytosol. Carbamoyl-phosphate synthase (glutamine-hydrolysing) (EC 6.3.5.5), encoded by WP_022661663.1 or (WP_022660785.1 and WP_022661663.1).
- Carbamoyl phosphate + Ornithine <=> L-Citrulline + H+ + Phosphate in the cytosol. Ornithine carbamoyltransferase (EC 2.1.3.3), encoded by WP_022661593.1.
- L-Aspartate + ATP + L-Citrulline => AMP + N(omega)-(L-Arginino)succinate + H+ + Diphosphate in the cytosol. Argininosuccinate synthase (EC 6.3.4.5), encoded by WP_022661592.1.
- N(omega)-(L-Arginino)succinate <=> L-Arginine + Fumarate in the cytosol. Argininosuccinate lyase (EC 4.3.2.1), encoded by WP_022661591.1.
- L-Arginine + H+ => Agmatine + CO2 in the cytosol. Arginine decarboxylase (EC 4.1.1.19), encoded by WP_022663018.1.
- Agmatine + H2O => Putrescine + Urea in the cytosol. Agmatinase (EC 3.5.3.11), encoded by WP_022663021.1.
- Ornithine => Ammonium + L-Proline in the cytosol. Ornithine cyclodeaminase (EC 4.3.1.12), encoded by WP_022661072.1.